Glutathione metabolism in Streptomyces paradoxus

Class: Sulfur metabolism. Proteins placed by automatic annotation (unreviewed entries).

Member: glutathione gamma-glutamate hydrolase (EC 3.4.19.13); gamma-glutamyltransferase (EC 2.3.2.2). Genes: HNR57_000683 (A0A7W9T693)
  an S-substituted glutathione + H2O = an S-substituted L-cysteinylglycine + L-glutamate [RHEA:59468]
  glutathione + H2O = L-cysteinylglycine + L-glutamate [RHEA:28807]
  an N-terminal (5-L-glutamyl)-[peptide] + an alpha-amino acid = 5-L-glutamyl amino acid + an N-terminal L-alpha-aminoacyl-[peptide] [RHEA:23904]
